L-lysine biosynthesis via AAA pathway in Cereibacter azotoformans

Class: Amino-acid biosynthesis. Proteins placed by automatic annotation (unreviewed entries).

Sub-pathway: L-lysine from L-alpha-aminoadipate (fungal route)
Step 3 of 3: saccharopine dehydrogenase (NAD(+), L-lysine-forming) (EC 1.5.1.7). Genes: C8J28_11235 (A0A2T5K326)
  L-saccharopine + NAD(+) + H2O = L-lysine + 2-oxoglutarate + NADH + H(+) [RHEA:12440]
